Organism: Natrarchaeobaculum aegyptiacum. Proteins placed by automatic annotation (unreviewed entries).

Sub-pathway: glycine from L-serine
Step 1 of 1: glycine hydroxymethyltransferase (EC 2.1.2.1). Genes: glyA (B1756_03545, A0A2Z2HPF3)
  (6R)-5,10-methylene-5,6,7,8-tetrahydrofolate + glycine + H2O = (6S)-5,6,7,8-tetrahydrofolate + L-serine [RHEA:15481]

Pathway: glycine biosynthesis (amino-acid biosynthesis) in Natrarchaeobaculum aegyptiacum.
